One subsystem of EMBL GEMs Kineococcus radiotolerans SRS30216 ATCC BAA 149, a genome-scale metabolic model of Kineococcus radiotolerans SRS30216 ATCC BAA 149: 4 reactions and 6 genes.
The model file names no subsystems; reactions are grouped by the subsystem or pathway that their identifiers have in BiGG, VMH, KEGG or MetaCyc, so a group may be only a fragment of its pathway.

1. Hydroxyacylglutathione hydrolase, EC 3.1.2.6
   H2O + (R)-S-Lactoylglutathione -> Reduced glutathione + H+ + D-Lactate  (cytosol)
   Genes: WP_012084903.1 or WP_083782238.1

2. Lacaldehyde reductase (R-propane-1,2-diol forming), EC 1.1.1.77
   H+ + D-Lactaldehyde + NADH <-> (R)-Propane-1,2-diol + NAD+  (cytosol)

3. Methylglyoxal synthase, EC 4.2.3.3
   Dihydroxyacetone phosphate -> Methylglyoxal + Phosphate  (cytosol)
   Genes: WP_012085439.1 (can also be spontaneous)

4. Aldose reductase (methylglyoxal), EC 1.1.1.-
   H+ + Methylglyoxal + NADPH -> Acetol + NADP+  (cytosol)
   Genes: WP_012084814.1 or WP_012085888.1 or WP_012085972.1

Subsystem: Methylglyoxal Metabolism